One subsystem of Lactobacillus otakiensis DSM 19908 = JCM 15040 (Tjmoutinho/Lactobacillus), a genome-scale metabolic model of Lentilactobacillus otakiensis DSM 19908 = JCM 15040: 13 reactions and 11 genes.
The model file names no subsystems; reactions are grouped by the subsystem or pathway that their identifiers have in BiGG, VMH, KEGG or MetaCyc, so a group may be only a fragment of its pathway.

1. 5-Amino-2-oxopentanoate:2-oxoglutarate aminotransferase, EC 2.6.1.9
   2-Oxoglutarate + L-histidinol-phosphate <-> L-Glutamate + imidazole acetol-phosphate  (cytosol)
   Genes: 1423780_._4_._peg_._1755

2. N-Formimino-L-glutamate formiminohydrolase, EC 3.5.3.8
   L-Glutamate + Formamide -> H2O + N-Formimino-L-glutamate  (cytosol)
   Genes: 1423780_._4_._peg_._476

3. 5-Formiminotetrahydrofolate:L-glutamate N-formiminotransferase, EC 2.1.2.5
   L-Glutamate + 5-Formiminotetrahydrofolate <-> Tetrahydrofolate + N-Formimino-L-glutamate  (cytosol)
   Genes: 1423780_._4_._peg_._1350

4. L-Histidinol-phosphate phosphohydrolase, EC 3.1.3.15
   H2O + L-histidinol-phosphate -> Phosphate + L-Histidinol  (cytosol)
   Genes: 1423780_._4_._peg_._1746

5. L-Histidinol:NAD+ oxidoreductase, EC 1.1.1.23
   NAD + L-Histidinol <-> NADH + H+ + L-Histidinal  (cytosol)
   Genes: 1423780_._4_._peg_._214 or 1423780_._4_._peg_._214

6. L-Histidinal:NAD+ oxidoreductase, EC 1.1.1.23
   H2O + NAD + L-Histidinal -> NADH + 2 H+ + L-Histidine  (cytosol)
   Genes: 1423780_._4_._peg_._214 or 1423780_._4_._peg_._214

7. beta-Alanyl-N(pai)-methyl-L-histidine hydrolase, EC 3.4.13.20, 3.4.13.5
   H2O + Anserine <-> beta-Alanine + 1-Methylhistidine  (cytosol)
   Genes: 1423780_._4_._peg_._1157

8. N-Formyl-L-aspartate amidohydrolase, EC 3.5.1.15, 3.5.1.8
   H2O + N-Formyl-L-aspartate <-> L-Aspartate + Formate  (cytosol)
   Genes: 1423780_._4_._peg_._1486

9. Phosphoribosyl-ATP pyrophosphohydrolase, EC 3.6.1.31
   H2O + Phosphoribosyl-ATP -> PPi + 2 H+ + Phosphoribosyl-AMP  (cytosol)
   Genes: 1423780_._4_._peg_._1754

10. 1-(5-phospho-D-ribosyl)-AMP 1,6-hydrolase, EC 3.5.4.19
   H2O + Phosphoribosyl-AMP <-> phosphoribosylformiminoaicar-phosphate  (cytosol)
   Genes: 1423780_._4_._peg_._1754

11. N-(5'-Phospho-D-ribosylformimino)-5-amino-1- (5''-phospho-D-ribosyl)-4-imidazolecarboxamide ketol-isomerase, EC 5.3.1.16
   H+ + phosphoribosylformiminoaicar-phosphate <-> phosphoribulosylformimino-AICAR-phosphate  (cytosol)
   Genes: 1423780_._4_._peg_._1751

12. Imidazole-glycerol-3-phosphate synthase, EC 2.4.2.-, 4.1.3.-, 4.3.2.10
   L-Glutamine + phosphoribulosylformimino-AICAR-phosphate -> L-Glutamate + 2 H+ + D-erythro-imidazol-glycerol-phosphate + AICAR  (cytosol)
   Genes: 1423780_._4_._peg_._1752

13. D-erythro-1-(Imidazol-4-yl)glycerol 3-phosphate hydro-lyase, EC 4.2.1.19
   D-erythro-imidazol-glycerol-phosphate -> H2O + imidazole acetol-phosphate  (cytosol)
   Genes: 1423780_._4_._peg_._1749

Subsystem: Histidine metabolism